# Protein biosynthesis > translation elongation > eEF2 mRNA-translocation factor activity > regulatory eEF2 diphthamide-modification > diphthamide biosynthesis chaperone (DPH3)

Organism: Schrenkiella parvula
Source: MapMan bin assignment (PLAZA 5.0)

Genes assigned to this bin (3):
- Sp3g10020
- Sp3g29220
- Sp5g17210

Identifier: 17.5.2.2.3
Parent bin: Protein biosynthesis > translation elongation > eEF2 mRNA-translocation factor activity > regulatory eEF2 diphthamide-modification
